AGORA2 Pseudomonas psychrophila RGCB 166: Alanine and aspartate metabolism
Organism: Pseudomonas psychrophila RGCB 166
10 reactions and 20 genes.
Reactions are grouped by the subsystem they have in other AGORA2 strains.

- L-alanine <=> D-alanine in the cytoplasm. Alanine Racemase (EC 5.1.1.1), encoded by TU76_RS22775 or TU76_RS08700.
- 2 D-alanine + ATP => ADP + D-Alanyl-D-alanine + H+ + phosphate in the cytoplasm. D-alanine--D-alanine ligase (EC 6.3.2.4), no gene assigned.
- D-alanine + FAD + H2O => FADH2 + Ammonium + Pyruvate in the cytoplasm. D-Amino acid dehydrogenase (EC 1.4.99.1), encoded by TU76_RS21935 or TU76_RS15460 or TU76_RS22765.
- 2-methyl-3-oxopropanoate + L-alanine <=> (S)-3-aminoisobutyric acid + Pyruvate in the cytoplasm. ala-L[c]:3-oxopropanoate aminotransferase (EC 2.6.1.18), encoded by TU76_RS16975 or TU76_RS13510 or TU76_RS20765.
- N(omega)-(L-Arginino)succinate <=> L-arginine + Fumarate in the cytoplasm. Argininosuccinate Lyase (EC 4.3.2.1), encoded by TU76_RS18385.
- L-aspartate + ATP + L-citrulline => AMP + N(omega)-(L-Arginino)succinate + H+ + Diphosphate in the cytoplasm. Argininosuccinate Synthase (EC 6.3.4.5), encoded by TU76_RS03590.
- L-aspartate + ATP + L-glutamine + H2O => AMP + L-asparagine + L-glutamate + H+ + Diphosphate in the cytoplasm. Asparagine Synthase (Glutamine-Hydrolysing) (EC 6.3.5.4), encoded by TU76_RS20730.
- L-asparagine + H2O => L-aspartate + Ammonium in the cytoplasm. L-Asparagine Amidohydrolase / Cyanoamino Acid Metabolism / Nitrogen Metabolism Ec:3.5.1.1 Ec:3.5.1.38, encoded by TU76_RS10390.
- L-aspartate => Fumarate + Ammonium in the cytoplasm. L-aspartase (EC 4.3.1.1), encoded by TU76_RS21295.
- 2-Oxoglutarate + L-aspartate <=> L-glutamate + Oxaloacetate in the cytoplasm. Aspartate Transaminase (EC 2.6.1.1), encoded by TU76_RS16480 or TU76_RS10250 or TU76_RS21270 or TU76_RS09505 or TU76_RS11165 or TU76_RS15735 or TU76_RS10030.